Organism: Rhododendron williamsianum. Proteins placed by automatic annotation (unreviewed entries).

Sub-pathway: betaine aldehyde from choline (monooxygenase route)
Step 1 of 1: choline monooxygenase (EC 1.14.15.7). Genes: C3L33_05184 (A0A6A4LUL4)
  choline + 2 reduced [2Fe-2S]-[ferredoxin] + O2 + 2 H(+) = betaine aldehyde hydrate + 2 oxidized [2Fe-2S]-[ferredoxin] + H2O [RHEA:17769]

Pathway: betaine biosynthesis via choline pathway (amine and polyamine biosynthesis) in Rhododendron williamsianum.
